LPS lipid A biosynthesis in Fusobacterium animalis 11_3_2

Class: Bacterial outer membrane biogenesis. Proteins placed by automatic annotation (unreviewed entries).

Member: glucosamine-1-phosphate N-acetyltransferase (EC 2.3.1.157); UDP-N-acetylglucosamine diphosphorylase (EC 2.7.7.23). Genes: glmU (HMPREF0401_01477, F7L0V6)
  alpha-D-glucosamine 1-phosphate + acetyl-CoA = N-acetyl-alpha-D-glucosamine 1-phosphate + CoA + H(+) [RHEA:13725]
  N-acetyl-alpha-D-glucosamine 1-phosphate + UTP + H(+) = UDP-N-acetyl-alpha-D-glucosamine + diphosphate [RHEA:13509]
Member: UDP-3-O-(3-hydroxymyristoyl)glucosamine N-acyltransferase (EC 2.3.1.191). Genes: lpxD (HMPREF0401_01472, F7L0V1)
  a UDP-3-O-[(3R)-3-hydroxyacyl]-alpha-D-glucosamine + a (3R)-hydroxyacyl-[ACP] = a UDP-2-N,3-O-bis[(3R)-3-hydroxyacyl]-alpha-D-glucosamine + holo-[ACP] + H(+) [RHEA:53836]
